Organism: Lutimaribacter saemankumensis. Proteins placed by automatic annotation (unreviewed entries).

Sub-pathway: D-ribose 5-phosphate from beta-D-ribopyranose
Step 2 of 2: ribokinase (EC 2.7.1.15). Genes: rbsK (SAMN05421850_105191, A0A1G8NFX8)
  D-ribose + ATP = D-ribose 5-phosphate + ADP + H(+) [RHEA:13697]

Pathway: D-ribose degradation (carbohydrate metabolism) in Lutimaribacter saemankumensis.
